Pathway: Monobactam biosynthesis - Pyrodictium abyssi
KEGG pathway pabi00261
Organism: Pyrodictium abyssi (Prokaryotes > Archaea > Thermoproteota > Pyrodictium)
Derived from the reference map by orthology, which does not show that the pathway is active here.
Class: Metabolism > Biosynthesis of other secondary metabolites

Monobactams are beta-lactam antibiotics containing a monocyclic beta-lactam nucleus, which is structurally different from penicillin and cephalosporin core structures with another fused ring. This diagram shows biosynthesis of nocardicin A, a naturally occurring monobactam, via the pentapeptide formed by condensation of L-4-hydroxyphenylglycine (L-pHPG), L-arginine and L-serine. Other naturally occurring monobactams are also shown but the biosynthetic pathway is not yet fully characterized. Sulfazecin and other 3-aminomonobactamic acid derivatives are derived from serine or threonine, and tabtoxinine-beta-lactam is a phytotoxin. Aztreonam, a synthetic monobactam originally isolated as SQ 26,180 from Chromobacterium violaceum, is the first clinically used monobactam.

Reactions:
* L-Aspartate => 4-Phospho-L-aspartate. ATP + L-Aspartate <=> ADP + 4-Phospho-L-aspartate (R00480, EC 2.7.2.4). Catalysed by aspartate kinase: PABY_01040.

Other genes on the map:
* asd (PABY_01030): aspartate-semialdehyde dehydrogenase [K00133; EC 1.2.1.11]
